# Bacterial secretion system - Williamsoniiplasma somnilux
KEGG pathway esx03070
Organism: Williamsoniiplasma somnilux (Prokaryotes > Bacteria > Mycoplasmatota > Williamsoniiplasma)
Derived from the reference map by orthology, which does not show that the pathway is active here.
Class: Environmental Information Processing > Membrane transport

Gram-negative bacteria secrete a wide range of proteins whose functions include biogenesis of organelles, such as pilli and flagella, nutrient acquisition, virulence, and efflux of drugs and other toxins. Six distinct secretion systems have been shown to mediate protein export through the inner and outer membranes of Gram-negative bacteria. These pathways are highly conserved throughout the Gram-negative bacterial species. In Gram-positive bacteria, secreted proteins are commonly translocated across the single membrane by the Sec pathway or the two-arginine (Tat) pathway.

## Genes
  secDF (ESOMN_v1c04000): bifunctional preprotein translocase subunit SecD/SecF [K12257]
  secG (ESOMN_v1c06430): preprotein translocase subunit SecG [K03075]
  secY (ESOMN_v1c01490): preprotein translocase subunit SecY [K03076]
  yidC (ESOMN_v1c07270): membrane protein insertase YidC [K03217]
  secA (ESOMN_v1c06540): preprotein translocase subunit SecA [K03070; EC 7.4.2.8]
  ftsY (ESOMN_v1c02310): signal recognition particle-docking protein FtsY [K03110]
  ffh (ESOMN_v1c04480): signal recognition particle protein [K03106; EC 3.6.5.4]
